Gut microbiome atlas model msp_0035: Exchange and demand reactions
Organism: Bacteroides dorei (metagenomic species pangenome msp_0035)
148 reactions.

Boundary reactions, boundary, both ways: Cl-; Cu2+; Mg; Ca2+; H2O; H2; Fe2+; fe3; L-Alanine; L-Arginine; L-Asparagine; L-Aspartate; L-Cysteine; L-Glutamate; L-Glutamine; L-Histidine; L-Isoleucine; L-Leucine; L-Lysine; L-Methionine; L-Phenylalanine; L-Threonine; L-Tryptophan; L-Tyrosine; L-Valine; Glycine; L-Proline; Mn2+; Co2+; Folate; H+; Zn2+; L-Serine.
Boundary reactions, boundary, enters the system: Sulfate; Phosphate; D-Glucose; Adenosine; AMP; Deoxyadenosine; D-Ribose; Heme; HYXN; Inosine; LACT; Maltose; Niacin; Pyridoxal; Riboflavin; Sucrose; Thyminose; Uracil; Uridine; D-Arabinose; PAN; D-Fructose; D-Mannose; L-Rhamnose; beta D-Galactose; Starch; Melibiose.
Boundary reactions, boundary, closed by default: NH3; Nitrite; O2; Allantoin; Amylotriose; BIOT; Cytidine; Cytosine; D-Alanine; Deoxyguanosine; Deoxyinosine; Deoxyuridine; D-Serine; GLUM; Glycerol; GSH; Guanine; Homocysteine; L-Arabinose; L-Inositol; Ornithine; PPi; XAN; 5'-Deoxyadenosine; BET; Calomide; Carnosine; Cbl; Citrate; Cys-Gly; Dulcose; Glycolaldehyde; Maltohexaose; Methanol; N-Acetyl-D-glucosamine; PM; Putrescine; Sorbitol; Spermidine; Taurine; Thiamin; TRHL; Oxidized glutathione; Adenine; Nicotinamide; D-Glutamate; Nitrate; N-Acetyl-D-mannosamine; Siroheme; Selenate; Menaquinone 7; 2-Demethylmenaquinone 8; Menaquinone 8; Ubiquinone-8; ABEE; Neu5Ac; indol; Nicotinamide ribonucleotide; 1,2-Diacyl-sn-glycerol dioctadecanoyl; Cholesterol; L-Fucose; Arabinan; Linolenate; Amylose; Linoleate; Melitose; H2O2; NO; Sulfite.
Boundary reactions, boundary, leaves the system: Biomass; Butyrate; D-Lactate; Ethanol; Formate; L-Lactate; Propionate; CO2; Acetate; Succinate; (S,S)-2,3-Butanediol; BDOH; H2S; Acetaldehyde; Choline; Acetoacetate; Formaldehyde; Fumarate; Isovaleric acid.